# Lysine biosynthesis - Shewanella glacialimarina
KEGG pathway sgla00300
Organism: Shewanella glacialimarina (Prokaryotes > Bacteria > other Gammaproteobacteria > Shewanella)
The steps and any description are KEGG's general ones. This genome's genes are matched to them by orthology.
Class: Metabolism > Amino acid metabolism

## Lysine biosynthesis, succinyl-DAP pathway, aspartate => lysine (module M00016, complete in this genome)
(1) L-Aspartate => 4-Phospho-L-aspartate. ATP + L-Aspartate <=> ADP + 4-Phospho-L-aspartate (R00480, EC 2.7.2.4). Catalysed by aspartate kinase: lysC (FJ709_16640); bifunctional aspartokinase / homoserine dehydrogenase 1: thrA (FJ709_04935); bifunctional aspartokinase / homoserine dehydrogenase 2: FJ709_02415.
(2) 4-Phospho-L-aspartate => L-Aspartate 4-semialdehyde. L-Aspartate 4-semialdehyde + Orthophosphate + NADP+ <=> 4-Phospho-L-aspartate + NADPH + H+ (R02291, EC 1.2.1.11). Catalysed by aspartate-semialdehyde dehydrogenase: FJ709_06180.
(3) L-Aspartate 4-semialdehyde => (2S,4S)-4-Hydroxy-2,3,4,5-tetrahydrodipicolinate. L-Aspartate 4-semialdehyde + Pyruvate <=> (2S,4S)-4-Hydroxy-2,3,4,5-tetrahydrodipicolinate + H2O (R10147, EC 4.3.3.7). Catalysed by 4-hydroxy-tetrahydrodipicolinate synthase: FJ709_10490.
(4) (2S,4S)-4-Hydroxy-2,3,4,5-tetrahydrodipicolinate => 2,3,4,5-Tetrahydrodipicolinate. 2,3,4,5-Tetrahydrodipicolinate + NAD+ + H2O <=> (2S,4S)-4-Hydroxy-2,3,4,5-tetrahydrodipicolinate + NADH + H+ (R04198, EC 1.17.1.8). Catalysed by 4-hydroxy-tetrahydrodipicolinate reductase: dapB (FJ709_14855). Alternatively: 2,3,4,5-Tetrahydrodipicolinate + NADP+ + H2O <=> (2S,4S)-4-Hydroxy-2,3,4,5-tetrahydrodipicolinate + NADPH + H+ (R04199, EC 1.17.1.8). Catalysed by 4-hydroxy-tetrahydrodipicolinate reductase: dapB.
(5) 2,3,4,5-Tetrahydrodipicolinate => N-Succinyl-2-L-amino-6-oxoheptanedioate. Succinyl-CoA + 2,3,4,5-Tetrahydrodipicolinate + H2O <=> CoA + N-Succinyl-2-L-amino-6-oxoheptanedioate (R04365, EC 2.3.1.117). Catalysed by 2,3,4,5-tetrahydropyridine-2,6-dicarboxylate N-succinyltransferase: dapD (FJ709_12070).
(6) N-Succinyl-2-L-amino-6-oxoheptanedioate <=> N-Succinyl-LL-2,6-diaminoheptanedioate. N-Succinyl-LL-2,6-diaminoheptanedioate + 2-Oxoglutarate <=> N-Succinyl-2-L-amino-6-oxoheptanedioate + L-Glutamate (R04475, EC 2.6.1.17). Catalysed by acetylornithine/N-succinyldiaminopimelate aminotransferase: FJ709_16420.
(7) N-Succinyl-LL-2,6-diaminoheptanedioate => LL-2,6-Diaminoheptanedioate. N-Succinyl-LL-2,6-diaminoheptanedioate + H2O <=> Succinate + LL-2,6-Diaminoheptanedioate (R02734, EC 3.5.1.18). Catalysed by succinyl-diaminopimelate desuccinylase: dapE (FJ709_10845).
(8) LL-2,6-Diaminoheptanedioate <=> meso-2,6-Diaminoheptanedioate (R02735, EC 5.1.1.7). Catalysed by diaminopimelate epimerase: dapF (FJ709_02125).
(9) meso-2,6-Diaminoheptanedioate => L-Lysine. meso-2,6-Diaminoheptanedioate <=> L-Lysine + CO2 (R00451, EC 4.1.1.20). Catalysed by diaminopimelate decarboxylase: lysA (FJ709_02120).

## Further reactions
* meso-2,6-Diaminoheptanedioate => UDP-N-acetylmuramoyl-L-alanyl-gamma-D-glutamyl-meso-2,6-diaminopimelate. ATP + UDP-N-acetylmuramoyl-L-alanyl-D-glutamate + meso-2,6-Diaminoheptanedioate <=> ADP + Orthophosphate + UDP-N-acetylmuramoyl-L-alanyl-gamma-D-glutamyl-meso-2,6-diaminopimelate (R02788, EC 6.3.2.13). Catalysed by UDP-N-acetylmuramoyl-L-alanyl-D-glutamate--2,6-diaminopimelate ligase: murE (FJ709_01335).
* UDP-N-acetylmuramoyl-L-alanyl-gamma-D-glutamyl-meso-2,6-diaminopimelate => UDP-N-acetylmuramoyl-L-alanyl-D-glutamyl-6-carboxy-L-lysyl-D-alanyl-D-alanine. ATP + UDP-N-acetylmuramoyl-L-alanyl-gamma-D-glutamyl-meso-2,6-diaminopimelate + D-Alanyl-D-alanine <=> ADP + Orthophosphate + UDP-N-acetylmuramoyl-L-alanyl-D-glutamyl-6-carboxy-L-lysyl-D-alanyl-D-alanine (R04617, EC 6.3.2.10). Catalysed by UDP-N-acetylmuramoyl-tripeptide--D-alanyl-D-alanine ligase: murF (FJ709_01340).
* L-Homoserine <=> L-Aspartate 4-semialdehyde. L-Homoserine + NAD+ <=> L-Aspartate 4-semialdehyde + NADH + H+ (R01773, EC 1.1.1.3). Catalysed by bifunctional aspartokinase / homoserine dehydrogenase 1: thrA; bifunctional aspartokinase / homoserine dehydrogenase 2: FJ709_02415.
* L-Homoserine <=> L-Aspartate 4-semialdehyde. L-Homoserine + NADP+ <=> L-Aspartate 4-semialdehyde + NADPH + H+ (R01775, EC 1.1.1.3). Catalysed by bifunctional aspartokinase / homoserine dehydrogenase 1: thrA; bifunctional aspartokinase / homoserine dehydrogenase 2: FJ709_02415.

## Compounds on the reference map, across all species
Acetyl-CoA; 2-Oxoglutarate; L-Lysine; L-Aspartate; L-Homoserine; 2-Oxoadipate; L-Aspartate 4-semialdehyde; N6-(L-1,3-Dicarboxypropyl)-L-lysine; LL-2,6-Diaminoheptanedioate; meso-2,6-Diaminoheptanedioate; L-2-Aminoadipate; (R)-2-Hydroxybutane-1,2,4-tricarboxylate; 4-Phospho-L-aspartate; L-2-Amino-6-oxoheptanedioate; 2,3,4,5-Tetrahydrodipicolinate; (Z)-But-1-ene-1,2,4-tricarboxylate; L-2-Aminoadipate 6-semialdehyde; N6-Acetyl-LL-2,6-diaminoheptanedioate; N-Succinyl-LL-2,6-diaminoheptanedioate; N-Succinyl-2-L-amino-6-oxoheptanedioate; UDP-N-acetylmuramoyl-L-alanyl-gamma-D-glutamyl-meso-2,6-diaminopimelate; UDP-N-acetylmuramoyl-L-alanyl-D-glutamyl-6-carboxy-L-lysyl-D-alanyl-D-alanine; alpha-Aminoadipoyl-S-acyl enzyme; N-Acetyl-L-2-amino-6-oxopimelate; L-2-Aminoadipate adenylate; Homoisocitrate; L-Pyrrolysine; LysW-gamma-L-alpha-aminoadipate; LysW-gamma-L-alpha-aminoadipyl 6-phosphate; LysW-gamma-L-alpha-aminoadipate 6-semialdehyde; LysW-gamma-L-lysine; (2S,4S)-4-Hydroxy-2,3,4,5-tetrahydrodipicolinate; (2R,3R)-3-Methylornithine; (2R,3R)-3-Methylornithinyl-N6-lysine; (2R,3R)-3-Methylglutamyl-5-semialdehyde-N6-lysine

## Modules complete in this genome
* Lysine biosynthesis, succinyl-DAP pathway, aspartate => lysine (M00016)

## Related pathways
* Glycolysis / Gluconeogenesis; Citrate cycle (TCA cycle); Alanine, aspartate and glutamate metabolism; Glycine, serine and threonine metabolism; Lysine degradation; Peptidoglycan biosynthesis; Pyruvate metabolism
